Pyruvate metabolism in Vitreoscilla massiliensis CSUR P2036
Subsystem of AGORA2 Vitreoscilla massiliensis CSUR P2036, a genome-scale metabolic model of Vitreoscilla massiliensis CSUR P2036, version 2.01. It holds 19 reactions and 37 genes.

- Aminoacetaldehyde + H2O + NAD+ ⇌ Glycine + 2 H+ + NADH in the cytosol. aldehyde dehydrogenase (aminoacetaldehyde, nad[c]) (EC 1.2.1.3), encoded by BN3003_RS04660 or BN3003_RS01305 or BN3003_RS00415 or BN3003_RS12295 or BN3003_RS04890 or BN3003_RS10895 or BN3003_RS02415 or BN3003_RS04735 or BN3003_RS15890 or BN3003_RS16760 or BN3003_RS00865.
- Acetaldehyde + CoA + NAD+ ⇌ Acetyl-CoA + H+ + NADH in the cytosol. acetaldehyde dehydrogenase (acetylating) (EC 1.2.1.10), encoded by BN3003_RS12620 or BN3003_RS12290 or BN3003_RS15775 or BN3003_RS04360 or BN3003_RS04730.
- Acetyl-CoA + Carboxybiotin-carboxyl-carrier protein → Holocarboxylase (biotin covalent bound to Lys residue of apoC) + Malonyl-CoA in the cytosol. Acetyl-CoA:carbon-dioxide ligase (ADP-forming) (EC 6.4.1.2), encoded by BN3003_RS16440 and BN3003_RS17895.
- Acetyl-CoA + phosphate ⇌ Acetyl phosphate + CoA in the cytosol. phosphotransacetylase (EC 2.3.1.8), encoded by BN3003_RS03605 or BN3003_RS16560.
- Acetate + ATP ⇌ Acetyl phosphate + ADP in the cytosol. acetate kinase (EC 2.7.2.1), encoded by BN3003_RS07080.
- D-Glyceraldehyde + H+ + NADH ⇌ Glycerol + NAD+ in the cytosol. alcohol dehydrogenase (glycerol) (EC 1.1.1.1), encoded by BN3003_RS12620 or BN3003_RS12290 or BN3003_RS15775 or BN3003_RS04360 or BN3003_RS04730.
- H+ + NADH + Propanal ⇌ NAD+ + 1-Propanol in the cytosol. alcohol dehydrogenase Propanal, encoded by BN3003_RS12290 or BN3003_RS04730 or BN3003_RS04360 or BN3003_RS15775 or BN3003_RS12620.
- 2 Ferricytochrome c + L-lactate → 2 Ferrocytochrome C + 2 H+ + Pyruvate in the cytosol. L-Lactate dehydrogenase, irreversible, encoded by BN3003_RS03220 or BN3003_RS14915 or BN3003_RS16070.
- 2-Oxobutanoate + H+ + Pyruvate → (S)-2-Aceto-2-hydroxybutanoate + CO2 in the cytosol. 2-aceto-2-hydroxybutanoate synthase (EC 2.2.1.6), encoded by BN3003_RS14820 or BN3003_RS14815.
- D-lactate + NAD+ ⇌ H+ + NADH + Pyruvate in the cytosol. D-Lactate Dehydrogenase (EC 1.1.1.28), encoded by BN3003_RS06735.
- CoA + NAD+ + Pyruvate → Acetyl-CoA + CO2 + NADH in the cytosol. pyruvate dehydrogenase (EC 1.2.1, 1.2.1.51, 1.2.4.1), encoded by BN3003_RS15995 or BN3003_RS16010 or BN3003_RS10135 or BN3003_RS16005.
- L-lactate + Ubiquinone-8 → Pyruvate + Ubiquinol-8 in the cytosol. L-Lactate dehydrogenase (ubiquinone) (EC 1.1.2.3), encoded by BN3003_RS14915 or BN3003_RS03220 or BN3003_RS16070.
- L-lactate + Menaquinone 8 → Menaquinol 8 + Pyruvate in the cytosol. L-Lactate dehydrogenase (menaquinone) (EC 1.1.2.3), encoded by BN3003_RS14915 or BN3003_RS03220 or BN3003_RS16070.
- L-malate + NADP+ → CO2 + NADPH + Pyruvate in the cytosol. Malic Enzyme (NADP) (EC 1.1.1.40), encoded by BN3003_RS08465.
- H+ + Oxaloacetate + phosphate ⇌ CO2 + H2O + Phosphoenolpyruvate in the cytosol. phosphoenolpyruvate carboxylase, reversible (EC 4.1.1.31), encoded by BN3003_RS01955.
- glycerone + Phosphoenolpyruvate → Dihydroxyacetone phosphate + Pyruvate in the cytosol. Dihydroxyacetone phosphotransferase (EC 2.7.1.121), encoded by BN3003_RS03275.
- H2O + (R)-S-lactoylglutathionate(1-) → Reduced glutathione + H+ + D-lactate in the cytosol. Hydroxyacylglutathione Hydrolase (EC 3.1.2.6), encoded by BN3003_RS14620.
- Reduced glutathione + methylglyoxal → (R)-S-lactoylglutathionate(1-) in the cytosol. Lactoylglutathione Lyase (EC 4.4.1.5), encoded by BN3003_RS09325 or BN3003_RS06005.
- D-lactate + Ubiquinone-8 → Pyruvate + Ubiquinol-8 in the cytosol. D-lactate dehydrogenase (EC 1.1.2.4), encoded by BN3003_RS06735.